One subsystem of AGORA2 Blautia obeum ATCC 29174, a genome-scale metabolic model of Blautia obeum ATCC 29174, version 2.01: 8 reactions and 9 genes.

reaction | equation | compartment | EC | gene rule | PMID
L-arabinitol:NADP oxidoreductase | L-arabinitol + NADP+ ⇌ L-arabinose + H+ + NADPH | cytosol | 1.1.1.21 | g.1354.peg.1568 | -
L-arabinose isomerase | L-arabinose ⇌ L-Ribulose | cytosol | 5.3.1.4 | g.1354.peg.543 | -
D ribose aldose ketose isomerase | D-ribose ⇌ D-ribulose | cytosol | - | g.1354.peg.207 | -
L-ribulose-5-phosphate 3-epimerase | L-Ribulose 5-phosphate ⇌ L-Xylulose 5-phosphate | cytosol | 5.1.3.22, 5.-.-.- | g.1354.peg.687 | -
L-ribulose-phosphate 4-epimerase | L-Ribulose 5-phosphate ⇌ D-xylulose 5-phosphate(2-) | cytosol | 5.1.3.4 | g.1354.peg.740 | -
Rhamnulokinase | ATP + L-xylulose ⇌ ADP + H+ + L-Xylulose 1-phosphate | cytosol | 2.7.1.5 | g.1354.peg.2075 | -
UDPglucoseNAD+ oxidoreductase | H2O + 2 NAD+ + UDPglucose ⇌ 3 H+ + 2 NADH + UDP-D-glucuronate | cytosol | 1.1.1.22 | g.1354.peg.2558 or g.1354.peg.2844 | -
xylose isomerase | aldehydo-D-xylose ⇌ D-xylulose | cytosol | 5.3.1.5 | g.1354.peg.1145 | -

Subsystem: Pentose and glucuronate interconversions